# Chromatin organisation > post-translational histone modification > histone methylation > lysine methylation > class-I histone methyltransferase activities > PRC2 histone methylation complex > associated protein factors > PRC2-VRN-interacting factor *(VIN3/VEL)

Organism: Solanum tuberosum
Source: MapMan bin assignment (Mercator4 v7, UniTato)

Genes assigned to this bin (2):
- Soltu.DM.04G031010
- Soltu.DM.05G013340

Identifier: 11.3.1.1.2.1.2.2
Parent bin: Chromatin organisation > post-translational histone modification > histone methylation > lysine methylation > class-I histone methyltransferase activities > PRC2 histone methylation complex > associated protein factors
